UMP biosynthesis via salvage pathway in Microbacterium sediminis

Class: Pyrimidine metabolism. Proteins placed by automatic annotation (unreviewed entries).

Sub-pathway: UMP from uracil
Step 1 of 1: uracil phosphoribosyltransferase (EC 2.4.2.9). Genes: upp (A7J15_12395, A0A1B9NHY4)
  UMP + diphosphate = 5-phospho-alpha-D-ribose 1-diphosphate + uracil [RHEA:13017]
